Pathway: Folate biosynthesis - Myxococcus faecalis
KEGG pathway mfae00790
Organism: Myxococcus faecalis (Prokaryotes > Bacteria > Myxococcota > Myxococcus)
Genes are placed on KEGG's reference pathway by orthology. The organism may not use every step.
Only part of this genome's gene assignments is listed here.
Class: Metabolism > Metabolism of cofactors and vitamins

PreQ1 biosynthesis, GTP => 7-Aminomethyl-7-deazaguanine (module M00988, complete in this genome)
1. GTP => Formamidopyrimidine nucleoside triphosphate. GTP + H2O <=> Formamidopyrimidine nucleoside triphosphate (R00428, EC 3.5.4.16). Catalysed by GTP cyclohydrolase IA: folE (VZP55_35960).
2. Formamidopyrimidine nucleoside triphosphate => 2,5-Diaminopyrimidine nucleoside triphosphate. Formamidopyrimidine nucleoside triphosphate + H2O <=> 2,5-Diaminopyrimidine nucleoside triphosphate + Formate (R05046, EC 3.5.4.16). Catalysed by GTP cyclohydrolase IA: folE.
3. 2,5-Diaminopyrimidine nucleoside triphosphate <=> 2,5-Diamino-6-(5'-triphosphoryl-3',4'-trihydroxy-2'-oxopentyl)-amino-4-oxopyrimidine (R05048, EC 3.5.4.16). Catalysed by GTP cyclohydrolase IA: folE.
4. 2,5-Diamino-6-(5'-triphosphoryl-3',4'-trihydroxy-2'-oxopentyl)-amino-4-oxopyrimidine => 7,8-Dihydroneopterin 3'-triphosphate. 7,8-Dihydroneopterin 3'-triphosphate + H2O <=> 2,5-Diamino-6-(5'-triphosphoryl-3',4'-trihydroxy-2'-oxopentyl)-amino-4-oxopyrimidine (R04639, EC 3.5.4.16). Catalysed by GTP cyclohydrolase IA: folE.
5. 7,8-Dihydroneopterin 3'-triphosphate => 6-Carboxy-5,6,7,8-tetrahydropterin. 7,8-Dihydroneopterin 3'-triphosphate + H2O <=> 6-Carboxy-5,6,7,8-tetrahydropterin + Acetaldehyde + Triphosphate (R09959, EC 4.1.2.50). Catalysed by 6-pyruvoyltetrahydropterin/6-carboxytetrahydropterin synthase: queD (VZP55_24390).
6. 6-Carboxy-5,6,7,8-tetrahydropterin => 7-Carboxy-7-carbaguanine. Reaction R10002.
7. 7-Carboxy-7-carbaguanine => 7-Cyano-7-carbaguanine. 2 ATP + Ammonia + 7-Carboxy-7-carbaguanine <=> 2 AMP + 2 Diphosphate + 7-Cyano-7-carbaguanine (R09978, EC 6.3.4.20). Catalysed by 7-cyano-7-deazaguanine synthase: queC (VZP55_17255).
8. 7-Cyano-7-carbaguanine => 7-Aminomethyl-7-carbaguanine. 7-Aminomethyl-7-carbaguanine + 2 NADP+ <=> 7-Cyano-7-carbaguanine + 2 NADPH + 2 H+ (R07605, EC 1.7.1.13). Catalysed by 7-cyano-7-deazaguanine reductase: queF (VZP55_17750).

Molybdenum cofactor biosynthesis, GTP => molybdenum cofactor (module M00880, partly present)
1. GTP => (8S)-3',8-Cyclo-7,8-dihydroguanosine 5'-triphosphate. GTP + S-Adenosyl-L-methionine + Reduced acceptor <=> (8S)-3',8-Cyclo-7,8-dihydroguanosine 5'-triphosphate + 5'-Deoxyadenosine + L-Methionine + Acceptor (R09394, EC 4.1.99.22). Catalysed by GTP 3',8-cyclase: moaA (VZP55_28630).
2. (8S)-3',8-Cyclo-7,8-dihydroguanosine 5'-triphosphate => Precursor Z. (8S)-3',8-Cyclo-7,8-dihydroguanosine 5'-triphosphate + H2O <=> Precursor Z + Diphosphate (R11372, EC 4.6.1.17). Catalysed by cyclic pyranopterin monophosphate synthase: moaC (VZP55_41755).
3. Precursor Z => Molybdopterin. Precursor Z + 2 Thiocarboxy-[sulfur-carrier protein] <=> Molybdopterin + 2 Sulfur-carrier protein (R09395, EC 2.8.1.12). Catalysed by MoaE-MoaD fusion protein: moaD (VZP55_38215).
4. Molybdopterin => Adenylated molybdopterin. Reaction R09726.
5. Adenylated molybdopterin => Molybdoenzyme molybdenum cofactor. Reaction R09735.

Further reactions
- 7,8-Dihydroneopterin 3'-triphosphate => 7,8-Dihydroneopterin. 7,8-Dihydroneopterin 3'-triphosphate + 3 H2O <=> 7,8-Dihydroneopterin + 3 Orthophosphate (R04620, EC 3.1.3.1). Catalysed by alkaline phosphatase D: VZP55_03300.
- 6-(Hydroxymethyl)-7,8-dihydropterin => 6-Hydroxymethyl-7,8-dihydropterin diphosphate. ATP + 6-(Hydroxymethyl)-7,8-dihydropterin <=> AMP + 6-Hydroxymethyl-7,8-dihydropterin diphosphate (R03503, EC 2.7.6.3). Catalysed by 2-amino-4-hydroxy-6-hydroxymethyldihydropteridine diphosphokinase: folK (VZP55_19685).
- 6-(Hydroxymethyl)-7,8-dihydropterin => Dihydropteroate. 6-(Hydroxymethyl)-7,8-dihydropterin + 4-Aminobenzoate <=> Dihydropteroate + H2O (R03066, EC 2.5.1.15). Catalysed by dihydropteroate synthase: folP (VZP55_28090).
- 6-Hydroxymethyl-7,8-dihydropterin diphosphate => Dihydropteroate. 6-Hydroxymethyl-7,8-dihydropterin diphosphate + 4-Aminobenzoate <=> Diphosphate + Dihydropteroate (R03067, EC 2.5.1.15). Catalysed by dihydropteroate synthase: folP.
- GTP => 2,5-Diamino-6-(5-phospho-D-ribosylamino)pyrimidin-4(3H)-one. GTP + 4 H2O <=> Formate + 2,5-Diamino-6-(5-phospho-D-ribosylamino)pyrimidin-4(3H)-one + 2 Orthophosphate (R00425, EC 3.5.4.25). Catalysed by GTP cyclohydrolase II: ribA (VZP55_28735); 3,4-dihydroxy 2-butanone 4-phosphate synthase / GTP cyclohydrolase II: ribB (VZP55_30155).
- 7,8-Dihydroneopterin 3'-triphosphate => 6-Pyruvoyltetrahydropterin. 7,8-Dihydroneopterin 3'-triphosphate <=> 6-Pyruvoyltetrahydropterin + Triphosphate (R04286, EC 4.2.3.12). Catalysed by 6-pyruvoyltetrahydropterin/6-carboxytetrahydropterin synthase: queD.
- Chorismate => 4-Amino-4-deoxychorismate. Chorismate + 2 L-Glutamine + H2O <=> 4-Amino-4-deoxychorismate + 2 L-Glutamate + Ammonia (R12939, EC 2.6.1.123). Catalysed by 4-amino-4-deoxychorismate synthase (2-amino-4-deoxychorismate-forming) component II: VZP55_01830.

Modules complete in this genome
- PreQ1 biosynthesis, GTP => 7-Aminomethyl-7-deazaguanine (M00988)
